Ectoine biosynthesis in Actibacterium lipolyticum

Class: Amine and polyamine biosynthesis. Proteins placed by automatic annotation (unreviewed entries).

Sub-pathway: L-ectoine from L-aspartate 4-semialdehyde
Step 1 of 3: diaminobutyrate--2-oxoglutarate transaminase (EC 2.6.1.76). Genes: ectB (COL8621_02150, A0A238KJE8)
  L-2,4-diaminobutanoate + 2-oxoglutarate = L-aspartate 4-semialdehyde + L-glutamate [RHEA:11160]
Step 2 of 3: diaminobutyrate acetyltransferase (EC 2.3.1.178). Genes: ectA (COL8621_02149, A0A238KJI8)
  L-2,4-diaminobutanoate + acetyl-CoA = (2S)-4-acetamido-2-aminobutanoate + CoA + H(+) [RHEA:16901]
Step 3 of 3: ectoine synthase (EC 4.2.1.108). Genes: ectC (COL8621_02151, A0A238KJX3)
  (2S)-4-acetamido-2-aminobutanoate = L-ectoine + H2O [RHEA:17281]
